Fluorobenzoate degradation - Saccharobesus litoralis
KEGG pathway cate00364
Organism: Saccharobesus litoralis (Prokaryotes > Bacteria > other Gammaproteobacteria > Saccharobesus)
Genes are placed on KEGG's reference pathway by orthology. The organism may not use every step.
Class: Metabolism > Xenobiotics biodegradation and metabolism

[Reactions]
5-Fluoromuconolactone => 2-Maleylacetate. 5-Fluoromuconolactone + H2O <=> 2-Maleylacetate + Hydrofluoric acid (R08120, EC 3.1.1.45). Catalysed by carboxymethylenebutenolidase: C2869_19885.
4-Fluoromuconolactone => 2-Maleylacetate. 4-Fluoromuconolactone + H2O <=> 2-Maleylacetate + Hydrofluoric acid (R08121, EC 3.1.1.45). Catalysed by carboxymethylenebutenolidase: C2869_19885.
